(S)-allantoin degradation in Trinickia violacea

Class: Nitrogen metabolism. Proteins placed by automatic annotation (unreviewed entries).

Sub-pathway: (S)-ureidoglycolate from allantoate (aminidohydrolase route)
Step 1 of 1: allantoicase (EC 3.5.3.4). Genes: alc (FAZ95_11550, A0A4P8IRE9), alc (FAZ95_18895, A0A4P8IVA4)
  allantoate + H2O = (S)-ureidoglycolate + urea [RHEA:11016]

Not placed at a step:
Member: ureidoglycolate lyase (EC 4.3.2.3). Genes: allA (FAZ95_11545, A0A4P8ILG8), allA (FAZ95_18890, A0A4P8IUI3)
  (S)-ureidoglycolate = urea + glyoxylate [RHEA:11304]
